GPATCH1: predicted functional interactions
Reactome functional interaction network. Organism: Homo sapiens.

- GPATCH1 has a predicted functional interaction (classifier score) with WDR83 (0.96).